Transport, Outer Membrane in Photobacterium jeanii R 40508
Subsystem of EMBL GEMs Photobacterium jeanii R 40508, a genome-scale metabolic model of Photobacterium jeanii R 40508. It holds 37 reactions and 24 genes.
The model file names no subsystems; reactions are grouped by the subsystem or pathway that their identifiers have in BiGG, VMH, KEGG or MetaCyc, so a group may be only a fragment of its pathway.

1. 1,4-alpha-D-glucan transport via diffusion (extracellular to periplasm) irreversible, EC 2.4.1.161
   1,4-alpha-D-glucan [extracellular space] -> 1,4-alpha-D-glucan [periplasm]
   Genes: WP_068335309.1

2. 3-methylbutanoic acid transport via diffusion (extracellular to periplasm)
   3-Methylbutanoic acid [extracellular space] <-> 3-Methylbutanoic acid [periplasm]
   Genes: WP_068327870.1 or WP_068334187.1

3. Arsenate transporter (extracellular to periplasm)
   Arsenate [extracellular space] <-> Arsenate [periplasm]
   Genes: WP_068327870.1 or WP_068334187.1

4. Catechol transport via diffusion  extracellular to periplasm
   Catechol [extracellular space] <-> Catechol [periplasm]

5. Chloramphenicol transport via TolC system
   Chloramphenicol [periplasm] + H+ [periplasm] -> H+ [cytosol] + Chloramphenicol [extracellular space]
   Genes: WP_068326528.1 and WP_084406479.1 and WP_084406480.1

6. Deoxyadenosine transport via diffusion (extracellular to periplasm)
   Deoxyadenosine [extracellular space] <-> Deoxyadenosine [periplasm]

7. Deoxycytidine transport via diffusion (extracellular to periplasm)
   Deoxycytidine [extracellular space] <-> Deoxycytidine [periplasm]

8. Fatty acid (dodecanoate) transport via facilitated irreversible diffusion (extracellular to periplasm)
   Dodecanoate (n-C12:0) [extracellular space] -> Dodecanoate (n-C12:0) [periplasm]
   Genes: WP_068329524.1 or WP_068332014.1

9. Doxorubicin transport via TolC system
   Doxorubicin [periplasm] + H+ [periplasm] -> H+ [cytosol] + Doxorubicin [extracellular space]
   Genes: WP_068326528.1 and WP_084406479.1 and WP_084406480.1

10. Deoxyuridine transport via diffusion (extracellular to periplasm)
   Deoxyuridine [extracellular space] <-> Deoxyuridine [periplasm]

11. Fe-enterobactin transport via ton system (extracellular)
   Fe-enterobactin [extracellular space] + H+ [periplasm] -> H+ [cytosol] + Fe-enterobactin [periplasm]
   Genes: (WP_068329055.1 and WP_068332700.1 and WP_068332715.1) or (WP_068326854.1 and WP_068329055.1 and WP_068330899.1 and WP_068333744.1) or (WP_068326854.1 and WP_068329055.1 and WP_068332700.1 and WP_068333744.1) or (WP_068329055.1 and WP_068329059.1 and WP_068332700.1 and WP_068333744.1)

12. Fusidic acid transport via TolC system
   Fusidic acid [periplasm] + H+ [periplasm] -> H+ [cytosol] + Fusidic acid [extracellular space]
   Genes: WP_068326528.1 and WP_084406479.1 and WP_084406480.1

13. Guanine transport via diffusion (extracellular to periplasm)
   Guanine [extracellular space] <-> Guanine [periplasm]
   Genes: WP_068327870.1 or WP_068334187.1

14. Hexadecanoate transport via facilitated irreversible diffusion (extracellular to periplasm)
   Hexadecanoate (n-C16:0) [extracellular space] -> Hexadecanoate (n-C16:0) [periplasm]
   Genes: WP_068329524.1 or WP_068332014.1

15. Hexadecenoate transport via facilitated irreversible diffusion (extracellular to periplasm)
   Hexadecenoate (n-C16:1) [extracellular space] -> Hexadecenoate (n-C16:1) [periplasm]
   Genes: WP_068329524.1 or WP_068332014.1

16. 4-hydroxyphenylacetate transport via diffusion (extracellular to periplasm)
   4-Hydroxyphenylacetate [extracellular space] <-> 4-Hydroxyphenylacetate [periplasm]
   Genes: WP_068327904.1 or WP_068328094.1 or WP_068328100.1 or WP_068331018.1 or WP_068334776.1 or WP_068335152.1

17. Isobutyrate transport via diffusion (extracellular to periplasm)
   Isobutyrate [extracellular space] <-> Isobutyrate [periplasm]
   Genes: WP_068327870.1 or WP_068334187.1

18. Maltohexaose transport via diffusion (extracellular to periplasm) irreversible
   Maltohexaose [extracellular space] -> Maltohexaose [periplasm]
   Genes: WP_068335309.1

19. MaltopentaoseMaltotriose transport via diffusion (extracellular to periplasm) irreversible
   Maltopentaose [extracellular space] -> Maltopentaose [periplasm]
   Genes: WP_068335309.1

20. MaltoseMaltotriose transport via diffusion (extracellular to periplasm) irreversible
   Maltose [extracellular space] -> Maltose [periplasm]
   Genes: WP_068335309.1

21. Maltotriose transport via diffusion (extracellular to periplasm) irreversible
   Maltotriose [extracellular space] -> Maltotriose [periplasm]
   Genes: WP_068335309.1

22. MaltotetraoseMaltotriose transport via diffusion (extracellular to periplasm) irreversible
   Maltotetraose [extracellular space] -> Maltotetraose [periplasm]
   Genes: WP_068335309.1

23. Minocycline transport via TolC system
   H+ [periplasm] + Minocycline [periplasm] -> H+ [cytosol] + Minocycline [extracellular space]
   Genes: WP_068326528.1 and WP_084406479.1 and WP_084406480.1

24. Nitrogen exchange, diffusion (extra-organism to periplasm)
   Nitrogen [extracellular space] <-> Nitrogen [periplasm]
   Genes: WP_068327870.1 or WP_068334187.1

25. Octadecanoate transport via facilitated irreversible diffusion (extracellular to periplasm)
   Octadecanoate (n-C18:0) [extracellular space] -> Octadecanoate (n-C18:0) [periplasm]
   Genes: WP_068329524.1 or WP_068332014.1

26. Octadecenoate (n-C18:1) transport via facilitated irreversible diffusion (extracellular to periplasm)
   Octadecenoate (n-C18:1) [extracellular space] -> Octadecenoate (n-C18:1) [periplasm]
   Genes: WP_068329524.1 or WP_068332014.1

27. Oxalate:Formate antiporter (extracellular to periplasm)
   Oxalate [extracellular space] <-> Oxalate [periplasm]
   Genes: WP_068327870.1 or WP_068334187.1

28. Salmochelin S4 Fe III transport via ton system extracellular
   H+ [periplasm] + Salmochelin-S4-Fe-III [extracellular space] -> H+ [cytosol] + Salmochelin-S4-Fe-III [periplasm]
   Genes: (WP_068326854.1 and WP_068326931.1 and WP_068329055.1 and WP_068332700.1) or (WP_068326854.1 and WP_068329055.1 and WP_068330899.1 and WP_068332317.1) or (WP_068326854.1 and WP_068329055.1 and WP_068330899.1 and WP_068333744.1) or (WP_068326854.1 and WP_068329055.1 and WP_068332317.1 and WP_068332700.1) or (WP_068326854.1 and WP_068329055.1 and WP_068332700.1 and WP_068333744.1) or (WP_068326854.1 and WP_068329055.1 and WP_068332700.1 and WP_068334796.1) or (WP_068329055.1 and WP_068329059.1 and WP_068332317.1 and WP_068332700.1) or (WP_068329055.1 and WP_068329059.1 and WP_068332700.1 and WP_068333744.1)

29. Toluene  outer membrane porin transport
   Toluene [extracellular space] <-> Toluene [periplasm]
   Genes: WP_068327870.1 or WP_068334187.1

30. Tetradecanoate transport via facilitated irreversible diffusion (extracellular to periplasm)
   Tetradecanoate (n-C14:0) [extracellular space] -> Tetradecanoate (n-C14:0) [periplasm]
   Genes: WP_068329524.1 or WP_068332014.1

31. Tetradecenoate transport via facilitated irreversible diffusion (extracellular to periplasm)
   Tetradecenoate (n-C14:1) [extracellular space] -> Tetradecenoate (n-C14:1) [periplasm]
   Genes: WP_068329524.1 or WP_068332014.1

32. Tetracycline transport via TolC system
   H+ [periplasm] + Tetracycline [periplasm] -> H+ [cytosol] + Tetracycline [extracellular space]
   Genes: WP_068326528.1 and WP_084406479.1 and WP_084406480.1

33. Uridine transport via diffusion (extracellular to periplasm)
   Uridine [extracellular space] <-> Uridine [periplasm]

34. Novobiocin transport via diffusion (extracellular to periplasm)
   Novobiocin [extracellular space] <-> Novobiocin [periplasm]
   Genes: none (spontaneous)

35. Novobiocin transport via TolC system
   H+ [periplasm] + Novobiocin [periplasm] -> H+ [cytosol] + Novobiocin [extracellular space]
   Genes: WP_068326528.1 and WP_084406479.1 and WP_084406480.1

36. Rifampin transport via diffusion (extracellular to periplasm)
   Rifampin [extracellular space] <-> Rifampin [periplasm]
   Genes: none (spontaneous)

37. Rifampin transport via TolC system
   H+ [periplasm] + Rifampin [periplasm] -> H+ [cytosol] + Rifampin [extracellular space]
   Genes: WP_068326528.1 and WP_084406479.1 and WP_084406480.1

Genes: WP_068335309.1, WP_068327870.1, WP_068334187.1, WP_068326528.1, WP_084406479.1, WP_084406480.1, WP_068329524.1, WP_068332014.1, WP_068329055.1, WP_068332700.1, WP_068332715.1, WP_068326854.1, WP_068330899.1, WP_068333744.1, WP_068329059.1, WP_068327904.1, WP_068328094.1, WP_068328100.1, WP_068331018.1, WP_068334776.1, WP_068335152.1, WP_068326931.1, WP_068332317.1, WP_068334796.1